EMBL GEMs Mobilicoccus pelagius NBRC 104925: Redox Metabolism
Organism: Mobilicoccus pelagius NBRC 104925
4 reactions and 7 genes.
The model file names no subsystems; reactions are grouped by the subsystem or pathway that their identifiers have in BiGG, VMH, KEGG or MetaCyc, so a group may be only a fragment of its pathway.

- Formaldehyde + H2O + NAD+ -> Formate + 2 H+ + NADH in the cytosol. Aldehyde dehydrogenase  formaldehyde  NAD (EC 1.2.1.46), encoded by WP_009482327.1 or WP_009482773.1.
- 2 H+ [cytosol] + Menaquinol 8 [cytosol] + 0.5 O2 [cytosol] -> H2O [cytosol] + Menaquinone 8 [cytosol] + 2 H+ [extracellular space]. CYTBD2, encoded by WP_009483697.1 and WP_009483698.1 and WP_009483701.1 and WP_009483702.1.
- NADP+ + 2 Mycothiol (reduced) <-> H+ + NADPH + Mycothiol (oxidized - dimer) in the cytosol. MYCTR, encoded by WP_009482364.1.
- Oxidized glutathione + 2 Mycothiol (reduced) <-> 2 Reduced glutathione + Mycothiol (oxidized - dimer) in the cytosol. MYCTR2, encoded by WP_009482364.1.